Tetrahydrofolate biosynthesis in Aquipseudomonas guryensis

Class: Cofactor biosynthesis. Proteins placed by automatic annotation (unreviewed entries).

Sub-pathway: 2-amino-4-hydroxy-6-hydroxymethyl-7,8-dihydropteridine diphosphate from 7,8-dihydroneopterin triphosphate
Step 3 of 4: dihydroneopterin aldolase (EC 4.1.2.25); 7,8-dihydroneopterin epimerase (EC 5.1.99.8). Genes: folB (H3H45_07385, A0A7W4DAK5)
  7,8-dihydroneopterin = 6-hydroxymethyl-7,8-dihydropterin + glycolaldehyde [RHEA:10540]
  7,8-dihydroneopterin = 7,8-dihydromonapterin [RHEA:45328]

Sub-pathway: 7,8-dihydrofolate from 2-amino-4-hydroxy-6-hydroxymethyl-7,8-dihydropteridine diphosphate and 4-aminobenzoate
Step 1 of 2: dihydropteroate synthase (EC 2.5.1.15). Genes: folP (H3H45_01445, A0A7W4D8U4)
  (7,8-dihydropterin-6-yl)methyl diphosphate + 4-aminobenzoate = 7,8-dihydropteroate + diphosphate [RHEA:19949]
Step 2 of 2: tetrahydrofolate synthase (EC 6.3.2.17); dihydrofolate synthase (EC 6.3.2.12). Genes: folC (H3H45_09220, A0A7W4H3A3)
  (6S)-5,6,7,8-tetrahydrofolyl-(gamma-L-Glu)(n) + L-glutamate + ATP = (6S)-5,6,7,8-tetrahydrofolyl-(gamma-L-Glu)(n+1) + ADP + phosphate + H(+) [RHEA:10580]
  7,8-dihydropteroate + L-glutamate + ATP = 7,8-dihydrofolate + ADP + phosphate + H(+) [RHEA:23584]
  10-formyltetrahydrofolyl-(gamma-L-Glu)(n) + L-glutamate + ATP = 10-formyltetrahydrofolyl-(gamma-L-Glu)(n+1) + ADP + phosphate + H(+) [RHEA:51904]
  (6R)-5,10-methylenetetrahydrofolyl-(gamma-L-Glu)(n) + L-glutamate + ATP = (6R)-5,10-methylenetetrahydrofolyl-(gamma-L-Glu)(n+1) + ADP + phosphate + H(+) [RHEA:51912]

Sub-pathway: 5,6,7,8-tetrahydrofolate from 7,8-dihydrofolate
Step 1 of 1: dihydrofolate reductase (EC 1.5.1.3). Genes: H3H45_06385 (A0A7W4DAB4)
  (6S)-5,6,7,8-tetrahydrofolate + NADP(+) = 7,8-dihydrofolate + NADPH + H(+) [RHEA:15009]

Not placed at a step:
Other members. Genes: folK (H3H45_01320, A0A7W4D899), folK (H3H45_07390, A0A7W4DAM0)
